Organism: Kosakonia cowanii JCM 10956 = DSM 18146. Proteins placed by automatic annotation (unreviewed entries).

Member: pyruvate, water dikinase (EC 2.7.9.2). Genes: BWI95_15245 (A0A807LL23)
  pyruvate + ATP + H2O = phosphoenolpyruvate + AMP + phosphate + 2 H(+) [RHEA:11364]
Member: glucose-6-phosphate isomerase (EC 5.3.1.9). Genes: pgi (BWI95_04140, A0A807LE26)
  alpha-D-glucose 6-phosphate = beta-D-fructose 6-phosphate [RHEA:11816]
Member: triose-phosphate isomerase (EC 5.3.1.1). Genes: tpiA (BWI95_01035, A0A807LC70)
  D-glyceraldehyde 3-phosphate = dihydroxyacetone phosphate [RHEA:18585]
Member: phosphoenolpyruvate carboxykinase (ATP) (EC 4.1.1.49). Genes: pckA (BWI95_09490, A0A807LGU1)
  oxaloacetate + ATP = phosphoenolpyruvate + ADP + CO2 [RHEA:18617]

Pathway: gluconeogenesis (carbohydrate biosynthesis) in Kosakonia cowanii JCM 10956 = DSM 18146.
